Malonyl-CoA biosynthesis in Phyllobacterium pellucidum

Class: Lipid metabolism. Proteins placed by automatic annotation (unreviewed entries).

Sub-pathway: malonyl-CoA from acetyl-CoA
Step 1 of 1: biotin carboxylase (EC 6.3.4.14). Genes: accC (HQ945_07850, A0A849VP08)
  N(6)-biotinyl-L-lysyl-[protein] + hydrogencarbonate + ATP = N(6)-carboxybiotinyl-L-lysyl-[protein] + ADP + phosphate + H(+) [RHEA:13501]
Step 1 of 1: acetyl-CoA carboxytransferase (EC 2.1.3.15). Genes: accA (HQ945_13685, A0A849VUL6), accD (HQ945_15940, A0A849VXV5)
  N(6)-carboxybiotinyl-L-lysyl-[protein] + acetyl-CoA = N(6)-biotinyl-L-lysyl-[protein] + malonyl-CoA [RHEA:54728]
